One subsystem of AGORA2 Bacillus cereus Rock1 3, a genome-scale metabolic model of Bacillus cereus Rock1 3, version 2.01: 3 reactions and 24 genes.

- Glycodeoxycholic Acid + H2O => deoxycholic acid + Glycine + H+ in the extracellular space. Glycodeoxycholate hydrolysis by bile salt hydrolase (EC 3.5.1.24), encoded by BCERE0017_RS14625 or WP_002093042.1 or BCERE0017_RS27495 or BCERE0017_RS25005 or WP_000402959.1 or WP_000748227.1 or WP_000135303.1 or BCERE0017_RS17170 or WP_000472907.1 or WP_000540675.1 or I0K03_RS07395 or BCERE0017_RS11930 or BCERE0017_RS10200 or BCERE0017_RS11935 or WP_000716771.1 or BCERE0017_RS22365 or BCERE0017_RS01875 or WP_000874075.1 or WP_001181410.1 or BCERE0017_RS16770 or BCERE0017_RS24115 or WP_002038078.1.
- 3alpha,7alpha,12alpha,24-Tetrahydroxy-5beta-cholestanoyl-CoA + NAD+ <=> 3alpha,7alpha,12alpha-trihydroxy-24-oxo-5beta-cholestan-26-oyl-CoA(4-) + H+ + NADH in the cytosol. rxn03289, encoded by BCERE0017_RS23295 or WP_000486351.1.
- H2O + Taurodeoxycholic acid => deoxycholic acid + Taurine in the extracellular space. Taurodeoxycholate hydrolysis by bile salt hydrolase (EC 3.5.1.24), encoded by WP_002038078.1 or BCERE0017_RS24115 or BCERE0017_RS16770 or WP_001181410.1 or WP_000874075.1 or BCERE0017_RS01875 or WP_000716771.1 or BCERE0017_RS22365 or BCERE0017_RS11935 or BCERE0017_RS11930 or BCERE0017_RS10200 or I0K03_RS07395 or WP_000540675.1 or WP_000472907.1 or WP_000135303.1 or BCERE0017_RS17170 or WP_000748227.1 or WP_000402959.1 or BCERE0017_RS25005 or WP_002093042.1 or BCERE0017_RS14625 or BCERE0017_RS27495.

Genes: BCERE0017_RS14625, WP_002093042.1, BCERE0017_RS27495, BCERE0017_RS25005, WP_000402959.1, WP_000748227.1, WP_000135303.1, BCERE0017_RS17170, WP_000472907.1, WP_000540675.1, I0K03_RS07395, BCERE0017_RS11930, BCERE0017_RS10200, BCERE0017_RS11935, WP_000716771.1, BCERE0017_RS22365, BCERE0017_RS01875, WP_000874075.1, WP_001181410.1, BCERE0017_RS16770, BCERE0017_RS24115, WP_002038078.1, BCERE0017_RS23295, WP_000486351.1

Subsystem: Bile acid metabolism